A KEGG organism pathway
Organism: Chitinophaga pendula (Prokaryotes > Bacteria > Bacteroidota > Chitinophaga)
The steps and any description are KEGG's general ones. This genome's genes are matched to them by orthology.
Only part of this genome's gene assignments is listed here.

Reactions
  L-Glutamate => gamma-L-Glutamyl-L-cysteine. ATP + L-Glutamate + L-Cysteine <=> ADP + Orthophosphate + gamma-L-Glutamyl-L-cysteine (R00894, EC 6.3.2.2). Catalysed by glutamate---cysteine ligase / carboxylate-amine ligase: KTO58_14775.
  Glutathione => Glutathione disulfide. Hydrogen peroxide + 2 Glutathione <=> Glutathione disulfide + 2 H2O (R00274, EC 1.11.1.9). Catalysed by glutathione peroxidase: KTO58_23155.
  Glutathione => Cys-Gly + L-Glutamate. Glutathione + H2O <=> Cys-Gly + L-Glutamate (R00494, EC 3.4.19.13). Catalysed by gamma-glutamyltranspeptidase / glutathione hydrolase: ggt (KTO58_14600).
  Cys-Gly => Glycine + L-Cysteine. Cys-Gly + H2O <=> L-Cysteine + Glycine (R00899, EC 3.4.11.2). Catalysed by aminopeptidase N: KTO58_20535.
  Glutathione + L-Amino acid => (5-L-Glutamyl)-L-amino acid + Cys-Gly. Glutathione + L-Amino acid <=> Cys-Gly + (5-L-Glutamyl)-L-amino acid (R01262, EC 2.3.2.2). Catalysed by gamma-glutamyltranspeptidase / glutathione hydrolase: ggt.
  R-S-Glutathione => R-S-Cysteinylglycine + L-Glutamate. R-S-Glutathione + H2O <=> R-S-Cysteinylglycine + L-Glutamate (R03916, EC 2.3.2.2). Catalysed by gamma-glutamyltranspeptidase / glutathione hydrolase: ggt.
  R-S-Cysteinylglycine => S-Substituted L-cysteine + Glycine. R-S-Cysteinylglycine + H2O <=> S-Substituted L-cysteine + Glycine (R04951, EC 3.4.11.2). Catalysed by aminopeptidase N: KTO58_20535.
  NADP+ => NADPH. Isocitrate + NADP+ <=> 2-Oxoglutarate + CO2 + NADPH + H+ (R00267, EC 1.1.1.42). Catalysed by isocitrate dehydrogenase: KTO58_01810, icd (KTO58_01815).
  NADP+ => NADPH. 6-Phospho-D-gluconate + NADP+ <=> D-Ribulose 5-phosphate + CO2 + NADPH + H+ (R01528, EC 1.1.1.44). Catalysed by 6-phosphogluconate dehydrogenase: gndA (KTO58_20060).
  NADP+ => NADPH. beta-D-Glucose 6-phosphate + NADP+ <=> D-Glucono-1,5-lactone 6-phosphate + NADPH + H+ (R02736, EC 1.1.1.363, 1.1.1.49). Catalysed by glucose-6-phosphate 1-dehydrogenase: zwf (KTO58_20055), zwf (KTO58_26865).

The pathway described above: Glutathione metabolism - Chitinophaga pendula
KEGG pathway chf00480
Class: Metabolism > Metabolism of other amino acids
